Organism: Jeotgalibacillus malaysiensis. Proteins placed by automatic annotation (unreviewed entries).

Sub-pathway: dimethylallyl diphosphate from (2E)-4-hydroxy-3-methylbutenyl diphosphate
Step 1 of 1: 4-hydroxy-3-methylbut-2-enyl diphosphate reductase (EC 1.17.7.4). Genes: ispH (JMA_21640, A0A0B5AMW5)
  dimethylallyl diphosphate + 2 oxidized [2Fe-2S]-[ferredoxin] + H2O = (2E)-4-hydroxy-3-methylbut-2-enyl diphosphate + 2 reduced [2Fe-2S]-[ferredoxin] + 2 H(+) [RHEA:24825]
  isopentenyl diphosphate + 2 oxidized [2Fe-2S]-[ferredoxin] + H2O = (2E)-4-hydroxy-3-methylbut-2-enyl diphosphate + 2 reduced [2Fe-2S]-[ferredoxin] + 2 H(+) [RHEA:24488]

Pathway: dimethylallyl diphosphate biosynthesis (isoprenoid biosynthesis) in Jeotgalibacillus malaysiensis.
